Citrate cycle (TCA cycle) - Rhizobium rhododendri
KEGG pathway rrho00020
Organism: Rhizobium rhododendri (Prokaryotes > Bacteria > Alphaproteobacteria > Rhizobium)
The steps and any description are KEGG's general ones. This genome's genes are matched to them by orthology.
Class: Metabolism > Carbohydrate metabolism

The citrate cycle (TCA cycle, Krebs cycle) is an important aerobic pathway for the final steps of the oxidation of carbohydrates and fatty acids. The cycle starts with acetyl-CoA, the activated form of acetate, derived from glycolysis and pyruvate oxidation for carbohydrates and from beta oxidation of fatty acids. The two-carbon acetyl group in acetyl-CoA is transferred to the four-carbon compound of oxaloacetate to form the six-carbon compound of citrate. In a series of reactions two carbons in citrate are oxidized to CO2 and the reaction pathway supplies NADH for use in the oxidative phosphorylation and other metabolic processes. The pathway also supplies important precursor metabolites including 2-oxoglutarate. At the end of the cycle the remaining four-carbon part is transformed back to oxaloacetate. According to the genome sequence data, many organisms seem to lack genes for the full cycle, but contain genes for specific segments.

Citrate cycle (TCA cycle, Krebs cycle) (module M00009, complete in this genome):
1) Acetyl-CoA + Oxaloacetate <=> Citrate. Citrate + CoA <=> Acetyl-CoA + H2O + Oxaloacetate (R00351, EC 2.3.3.1). Catalysed by citrate synthase: gltA (PR018_06105), PR018_06560, PR018_06565.
2) Citrate <=> Isocitrate. Citrate <=> cis-Aconitate + H2O (R01325, EC 4.2.1.3). Catalysed by aconitate hydratase: acnA (PR018_14625). Then: Isocitrate <=> cis-Aconitate + H2O (R01900, EC 4.2.1.3). Catalysed by aconitate hydratase: acnA. Alternatively: Citrate <=> Isocitrate (R01324, EC 4.2.1.3). Catalysed by aconitate hydratase: acnA.
3) Isocitrate => 2-Oxoglutarate. Isocitrate + NADP+ <=> Oxalosuccinate + NADPH + H+ (R01899, EC 1.1.1.42). Catalysed by isocitrate dehydrogenase: PR018_07435. Then: Oxalosuccinate <=> 2-Oxoglutarate + CO2 (R00268, EC 1.1.1.42). Catalysed by isocitrate dehydrogenase: PR018_07435. Alternatively: Isocitrate + NADP+ <=> 2-Oxoglutarate + CO2 + NADPH + H+ (R00267, EC 1.1.1.42). Catalysed by isocitrate dehydrogenase: PR018_07435.
4) 2-Oxoglutarate + Enzyme N6-(lipoyl)lysine => [Dihydrolipoyllysine-residue succinyltransferase] S-succinyldihydrolipoyllysine. 2-Oxoglutarate + Thiamin diphosphate <=> 3-Carboxy-1-hydroxypropyl-ThPP + CO2 (R00621, EC 1.2.4.2). Catalysed by 2-oxoglutarate dehydrogenase E1 component: PR018_14350. Then: 3-Carboxy-1-hydroxypropyl-ThPP + Enzyme N6-(lipoyl)lysine <=> [Dihydrolipoyllysine-residue succinyltransferase] S-succinyldihydrolipoyllysine + Thiamin diphosphate (R03316, EC 1.2.4.2). Catalysed by 2-oxoglutarate dehydrogenase E1 component: PR018_14350. Alternatively: 2-Oxoglutarate + Enzyme N6-(lipoyl)lysine <=> [Dihydrolipoyllysine-residue succinyltransferase] S-succinyldihydrolipoyllysine + CO2 (R01700, EC 1.2.4.2). Catalysed by 2-oxoglutarate dehydrogenase E1 component: PR018_14350.
5) [Dihydrolipoyllysine-residue succinyltransferase] S-succinyldihydrolipoyllysine <=> Succinyl-CoA + Enzyme N6-(dihydrolipoyl)lysine. Succinyl-CoA + Enzyme N6-(dihydrolipoyl)lysine <=> CoA + [Dihydrolipoyllysine-residue succinyltransferase] S-succinyldihydrolipoyllysine (R02570, EC 2.3.1.61). Catalysed by 2-oxoglutarate dehydrogenase E2 component (dihydrolipoamide succinyltransferase): odhB (PR018_14345).
6) Enzyme N6-(dihydrolipoyl)lysine <=> Enzyme N6-(lipoyl)lysine. Enzyme N6-(dihydrolipoyl)lysine + NAD+ <=> Enzyme N6-(lipoyl)lysine + NADH + H+ (R07618, EC 1.8.1.4). Catalysed by dihydrolipoyl dehydrogenase: lpdA (PR018_06160), lpdA (PR018_14325).
7) Succinyl-CoA <=> Succinate. ATP + Succinate + CoA <=> ADP + Orthophosphate + Succinyl-CoA (R00405, EC 6.2.1.5). Catalysed by succinyl-CoA synthetase alpha subunit: sucD (PR018_14355); succinyl-CoA synthetase beta subunit: sucC (PR018_14365). Alternatively: Succinyl-CoA + Acetate <=> Acetyl-CoA + Succinate (R10343, EC 2.8.3.18). Catalysed by succinyl-CoA:acetate CoA-transferase: PR018_26920.
8) Succinate <=> Fumarate. Quinone + Succinate <=> Hydroquinone + Fumarate (R02164, EC 1.3.5.1). Catalysed by succinate dehydrogenase flavoprotein subunit: sdhA (PR018_14390); succinate dehydrogenase iron-sulfur subunit: PR018_14385; succinate dehydrogenase cytochrome b subunit: sdhC (PR018_14400); succinate dehydrogenase membrane anchor subunit: sdhD (PR018_14395).
9) Fumarate <=> (S)-Malate. (S)-Malate <=> Fumarate + H2O (R01082, EC 4.2.1.2). Catalysed by fumarate hydratase, class II: fumC (PR018_07715).
10) (S)-Malate <=> Oxaloacetate. (S)-Malate + NAD+ <=> Oxaloacetate + NADH + H+ (R00342, EC 1.1.1.37). Catalysed by malate dehydrogenase: mdh (PR018_14370).

Pyruvate oxidation, pyruvate => acetyl-CoA (module M00307, complete in this genome):
1) Pyruvate + Thiamin diphosphate => 2-(alpha-Hydroxyethyl)thiamine diphosphate. Pyruvate + Thiamin diphosphate <=> 2-(alpha-Hydroxyethyl)thiamine diphosphate + CO2 (R00014, EC 1.2.4.1). Catalysed by pyruvate dehydrogenase E1 component subunit alpha: pdhA (PR018_06140); pyruvate dehydrogenase E1 component subunit beta: PR018_06145.
2) 2-(alpha-Hydroxyethyl)thiamine diphosphate + Enzyme N6-(lipoyl)lysine <=> [Dihydrolipoyllysine-residue acetyltransferase] S-acetyldihydrolipoyllysine + Thiamin diphosphate (R03270, EC 1.2.4.1). Catalysed by pyruvate dehydrogenase E1 component subunit alpha: pdhA; pyruvate dehydrogenase E1 component subunit beta: PR018_06145.
3) [Dihydrolipoyllysine-residue acetyltransferase] S-acetyldihydrolipoyllysine <=> Acetyl-CoA + Enzyme N6-(dihydrolipoyl)lysine. Acetyl-CoA + Enzyme N6-(dihydrolipoyl)lysine <=> CoA + [Dihydrolipoyllysine-residue acetyltransferase] S-acetyldihydrolipoyllysine (R02569, EC 2.3.1.12). Catalysed by pyruvate dehydrogenase E2 component (dihydrolipoyllysine-residue acetyltransferase): PR018_06150, PR018_27170.
- Alternative to steps 1-3: Pyruvate => Acetyl-CoA. Pyruvate + CoA + NAD+ <=> Acetyl-CoA + CO2 + NADH + H+ (R00209, EC 1.2.1.104). Catalysed by pyruvate dehydrogenase E1 component subunit alpha: pdhA; pyruvate dehydrogenase E1 component subunit beta: PR018_06145; dihydrolipoyl dehydrogenase: lpdA; pyruvate dehydrogenase E2 component (dihydrolipoyllysine-residue acetyltransferase): PR018_06150, PR018_27170.
4) Enzyme N6-(dihydrolipoyl)lysine <=> Enzyme N6-(lipoyl)lysine. Reaction R07618 (lpdA), as in step 6 of module M00009.

Further reactions:
- Oxaloacetate => Phosphoenolpyruvate. ATP + Oxaloacetate <=> ADP + Phosphoenolpyruvate + CO2 (R00341, EC 4.1.1.49). Catalysed by phosphoenolpyruvate carboxykinase (ATP): PR018_15800.
- Pyruvate => Oxaloacetate. ATP + Pyruvate + HCO3- <=> ADP + Orthophosphate + Oxaloacetate (R00344, EC 6.4.1.1). Catalysed by pyruvate carboxylase: pyc (PR018_15090).

Compounds on the reference map, across all species:
Pyruvate; Acetyl-CoA; 2-Oxoglutarate; Oxaloacetate; Succinate; Thiamin diphosphate; Phosphoenolpyruvate; Succinyl-CoA; Fumarate; (S)-Malate; Citrate; Isocitrate; cis-Aconitate; 2-(alpha-Hydroxyethyl)thiamine diphosphate; Oxalosuccinate; 3-Carboxy-1-hydroxypropyl-ThPP; Enzyme N6-(lipoyl)lysine; Enzyme N6-(dihydrolipoyl)lysine; [Dihydrolipoyllysine-residue succinyltransferase] S-succinyldihydrolipoyllysine; [Dihydrolipoyllysine-residue acetyltransferase] S-acetyldihydrolipoyllysine

Modules complete in this genome:
- Citrate cycle, first carbon oxidation, oxaloacetate => 2-oxoglutarate (M00010)
- Citrate cycle, second carbon oxidation, 2-oxoglutarate => oxaloacetate (M00011)
- Citrate cycle (TCA cycle, Krebs cycle) (M00009)
- Pyruvate oxidation, pyruvate => acetyl-CoA (M00307)

Related pathways:
- Glycolysis / Gluconeogenesis; Ascorbate and aldarate metabolism; Fatty acid biosynthesis; Fatty acid degradation; Oxidative phosphorylation; Arginine biosynthesis; Alanine, aspartate and glutamate metabolism; Valine, leucine and isoleucine degradation; Tyrosine metabolism; D-Amino acid metabolism; Glyoxylate and dicarboxylate metabolism
